Organism: Canis lupus familiaris
Source: Rat Genome Database Pathway Ontology annotations
Evidence codes: ISO sequence orthology

Genes annotated directly: ISO from SMPDB (6):
- ABCC8 (ATP binding cassette subfamily C member 8)
- CACNA1A (calcium voltage-gated channel subunit alpha1 A)
- CACNA2D2 (calcium voltage-gated channel auxiliary subunit alpha2delta 2)
- CACNB1 (calcium voltage-gated channel auxiliary subunit beta 1)
- INS (insulin)
- SLC2A2 (solute carrier family 2 member 2)

Pathway: potassium channel inhibitors pharmacodynamics pathway
The pathway of anti-diabetic drugs-target interaction and of the biochemical or physiological responses to them. Repaglinide, nateglinide and sulfonylurea are used as inhibitors of ATP-dependent potassium channel. By blocking the channel they stimulate insulin secretion to lower blood glucose level. Genetic variations can cause differences in the response of the organism to the drug.
Identifier: PW:0000725
Parent terms: is a anti-diabetic drug pathway
